L-proline biosynthesis in Teichococcus rhizosphaerae

Class: Amino-acid biosynthesis. Proteins placed by automatic annotation (unreviewed entries).

Sub-pathway: L-glutamate 5-semialdehyde from L-glutamate
Step 1 of 2: glutamate 5-kinase (EC 2.7.2.11). Genes: proB (CR162_19600, A0A2C6XXJ5)
  L-glutamate + ATP = L-glutamyl 5-phosphate + ADP [RHEA:14877]
Step 2 of 2: glutamate-5-semialdehyde dehydrogenase (EC 1.2.1.41). Genes: proA (CR162_19595, A0A2C7A5K7)
  L-glutamate 5-semialdehyde + phosphate + NADP(+) = L-glutamyl 5-phosphate + NADPH + H(+) [RHEA:19541]

Sub-pathway: L-proline from L-glutamate 5-semialdehyde
Step 1 of 1: pyrroline-5-carboxylate reductase (EC 1.5.1.2). Genes: proC (CR162_17975, A0A2C7AA65)
  L-proline + NADP(+) = (S)-1-pyrroline-5-carboxylate + NADPH + 2 H(+) [RHEA:14109]
  L-proline + NAD(+) = (S)-1-pyrroline-5-carboxylate + NADH + 2 H(+) [RHEA:14105]
